Herpud2
Organism: Mus musculus (translated from human by orthology)
Identifier: Q9JJC9
Protein name: Homocysteine-responsive endoplasmic reticulum-resident ubiquitin-like domain member 2 protein

Regulation collected from pathway and interaction resources:
Ar (Androgen receptor) regulates transcription of Herpud2 [HTRIdb; PMID 20610535]
Foxp3 (Forkhead box protein P3) regulates transcription of Herpud2 [HTRIdb; PMID 20554955]